Organism: Musa acuminata
Source: MapMan bin assignment (PLAZA 5.0)

Genes assigned to this bin (1):
- Ma04_g11020

MapMan bin: Protein biosynthesis > organelle machinery > plastidial ribosome > small ribosomal subunit proteome > component psRPS10
Identifier: 17.7.2.2.10
Parent bin: Protein biosynthesis > organelle machinery > plastidial ribosome > small ribosomal subunit proteome
